MapMan bin: Protein modification > lipidation > glycophosphatidylinositol (GPI) anchor addition > GPI transamidase complex > component PIG-U
Species: Lotus japonicus
Database: MapMan bin assignment (PLAZA 5.0)
Identifier: 18.3.4.2.4
Parent bin: Protein modification > lipidation > glycophosphatidylinositol (GPI) anchor addition > GPI transamidase complex

Genes assigned to this bin (1):
- Lj4g0025720
